# O-Antigen nucleotide sugar biosynthesis - Glutamicibacter halophytocola
KEGG pathway gar00541
Organism: Glutamicibacter halophytocola (Prokaryotes > Bacteria > Actinomycetota > Glutamicibacter)
Derived from the reference map by orthology, which does not show that the pathway is active here.
Class: Metabolism > Glycan biosynthesis and metabolism

[Reactions]
  UDP-glucose => UDP-glucuronate. UDP-glucose + H2O + 2 NAD+ <=> UDP-glucuronate + 2 NADH + 2 H+ (R00286, EC 1.1.1.22). Catalysed by UDPglucose 6-dehydrogenase: AOZ07_11915.
  N-Acetyl-D-mannosamine 6-phosphate <=> N-Acetylneuraminate 9-phosphate. N-Acetylneuraminate 9-phosphate + Orthophosphate <=> N-Acetyl-D-mannosamine 6-phosphate + Phosphoenolpyruvate + H2O (R04435, EC 2.5.1.56). Catalysed by N-acetylneuraminate synthase: AOZ07_17865.
  N-Acetyl-D-mannosamine => N-Acetylneuraminate. N-Acetylneuraminate + Orthophosphate <=> N-Acetyl-D-mannosamine + Phosphoenolpyruvate + H2O (R01804, EC 2.5.1.56). Catalysed by N-acetylneuraminate synthase: AOZ07_17865.
  D-Mannose 1-phosphate <=> GDP-mannose. GTP + D-Mannose 1-phosphate <=> Diphosphate + GDP-mannose (R00885, EC 2.7.7.13). Catalysed by mannose-1-phosphate guanylyltransferase: AOZ07_04045.
  D-Glucose 1-phosphate <=> UDP-glucose. UTP + D-Glucose 1-phosphate <=> Diphosphate + UDP-glucose (R00289, EC 2.7.7.9). Catalysed by UTP--glucose-1-phosphate uridylyltransferase: AOZ07_07505.
  N-Acetyl-alpha-D-glucosamine 1-phosphate => UDP-N-acetyl-alpha-D-glucosamine. UTP + N-Acetyl-alpha-D-glucosamine 1-phosphate <=> Diphosphate + UDP-N-acetyl-alpha-D-glucosamine (R00416, EC 2.7.7.23). Catalysed by bifunctional UDP-N-acetylglucosamine pyrophosphorylase / glucosamine-1-phosphate N-acetyltransferase: glmU (AOZ07_04395).
